# Protein translocation > mitochondrion > inner mitochondrion membrane TIM22 insertion system > component Tim9

Organism: Glycine max
Source: MapMan bin assignment (MapMan store resource 533)

Genes assigned to this bin (3):
- LOC100785421 (mitochondrial import inner membrane translocase subunit Tim9)
- LOC100500613 (uncharacterized LOC100500613)
- LOC100526964 (uncharacterized LOC100526964)

Identifier: 23.2.4.3
Parent bin: Protein translocation > mitochondrion > inner mitochondrion membrane TIM22 insertion system
